MapMan bin: Cell cycle organisation > mitosis and meiosis > meiotic recombination > DNA strand exchange > HOP2-MND1 presynaptic filament stabilization complex > component MND1
Species: Zoysia japonica ssp. nagirizaki
Database: MapMan bin assignment (PLAZA 5.0)
Identifier: 13.3.5.4.5.1
Parent bin: Cell cycle organisation > mitosis and meiosis > meiotic recombination > DNA strand exchange > HOP2-MND1 presynaptic filament stabilization complex

Genes assigned to this bin (1):
- Zjn_sc00035.1.g00610.1.sm.mkhc
